# Nucleotide metabolism > pyrimidines

Organism: Oryza sativa Japonica Group
Source: MapMan bin assignment (MapMan store resource 541)

Nucleotide metabolism > pyrimidines > de novo biosynthesis (13):
LOC4337396, LOC4325542, LOC4352499, LOC4326656, LOC4325740, LOC4326346, LOC4330474, LOC4345071, LOC4325739, LOC107275437, LOC4339675, LOC_Os05g49460, LOC4324172

Nucleotide metabolism > pyrimidines > salvage pathway (5):
LOC4328991 LOC4350243 LOC4346121 LOC4338981 LOC4347509

Nucleotide metabolism > pyrimidines > phosphotransfers (6):
- LOC4334909 (UMP-CMP kinase 2-like)
- LOC4343960 (UMP-CMP kinase 3-like)
- LOC4339882 (UMP-CMP kinase 1-like)
- LOC4324465 (uridylate kinase PUMPKIN, chloroplastic)
- LOC9267059 (UMP-CMP kinase 4-like)
- LOC4330910 (UMP-CMP kinase 4-like)

Nucleotide metabolism > pyrimidines > catabolism (11):
- LOC4327558 (dihydropyrimidinase)
- LOC_Os08g39420
- LOC_Os06g40910
- LOC4330657 (dihydropyrimidine dehydrogenase (NADP(+)), chloroplastic)
- LOC4339095 (alanine--glyoxylate aminotransferase 2 homolog 2, mitochondrial)
- LOC4331779 (alanine--glyoxylate aminotransferase 2 homolog 1, mitochondrial)
- LOC4325937 (cytidine deaminase 1)
- LOC4332775 (alanine--glyoxylate aminotransferase 2 homolog 3, mitochondrial)
- LOC4333582 (uncharacterized LOC4333582)
- LOC_Os05g09370
- LOC4343249 (beta-ureidopropionase)

Identifier: 6.2
Parent bin: Nucleotide metabolism
Child terms with annotated genes: Nucleotide metabolism > pyrimidines > de novo biosynthesis (13); Nucleotide metabolism > pyrimidines > salvage pathway (5); Nucleotide metabolism > pyrimidines > phosphotransfers (6); Nucleotide metabolism > pyrimidines > catabolism (11)
